1-deoxy-D-xylulose 5-phosphate biosynthesis in Commensalibacter intestini

Class: Metabolic intermediate biosynthesis. Proteins placed by automatic annotation (unreviewed entries).

Sub-pathway: 1-deoxy-D-xylulose 5-phosphate from D-glyceraldehyde 3-phosphate and pyruvate
Step 1 of 1: 1-deoxy-D-xylulose-5-phosphate synthase (EC 2.2.1.7). Genes: dxs (HK18_00200, A0A251ZTG9)
  D-glyceraldehyde 3-phosphate + pyruvate + H(+) = 1-deoxy-D-xylulose 5-phosphate + CO2 [RHEA:12605]
